Organism: Homo sapiens

Predicted complexes listed under this subunit:
CENPX, CHP2, ZFY, ZFX, ITGB3BP, CENPW, EEIG2, CENPP, CENPU, CENPQ, CENPL, CENPI, CENPT, CENPN, CENPK, CENPO, [this subunit], CENPH, CENPM, TBC1D13 [hu.MAP3]

Subunit: MRPS26